A KEGG organism pathway
Organism: Typha angustifolia (narrow-leaf cattail) (Eukaryotes > Plants > Monocots > Cattail family)
Genes are placed on KEGG's reference pathway by orthology. The organism may not use every step.
Only part of this genome's gene assignments is listed here.

Interactions and regulation (reference wiring, genes placed by orthology)
Key: -> activation, -| inhibition, => induced expression, =| repressed expression, --- binding, -+- dissociation, ..> indirect effect, -/- lost interaction, ... state change.
the complex of 140759370 [C3ORF10] + 140777623 [NCKAP1] + 140766969 [CYFIP] -> 140767153 [ARPC5] group (140767153 [ARPC5], 140771969 [ARPC4], 140772238 [ARPC3], 140770111 [ARPC1A_B], 140765694 [ACTR2], 140761949 [ARPC2], 140774892 [ARPC2])
the complex of 140759370 [C3ORF10] + 140777623 [NCKAP1] + 140766969 [CYFIP] -> 140767153 [ARPC5] group

Genes
140768306: glycogen synthase kinase 3 beta [K03083; EC 2.7.11.26]
140771223: mitogen-activated protein kinase kinase 1 [K04368; EC 2.7.12.2]
140769014: rac-like GTP-binding protein 5 [K04392]
140760653: probable histone acetyltransferase HAC-like 1 [K04498; EC 2.3.1.48]
140764690: probable histone acetyltransferase HAC-like 3 [K04498; EC 2.3.1.48]
140762773: presenilin-like protein At2g29900 [K04505; EC 3.4.23.-]
140766969: cytoplasmic FMR1 interacting protein [K05749]
140777623: NCK-associated protein 1 [K05750]
140759370: protein BRICK 1-like [K05752]
140767153: actin related protein 2/3 complex, subunit 5 [K05754]
140771969: actin related protein 2/3 complex, subunit 4 [K05755]
140772238: actin related protein 2/3 complex, subunit 3 [K05756]
140770111: actin related protein 2/3 complex, subunit 1A/1B [K05757]
140761949: actin-related protein 2/3 complex subunit 2B isoform X1 [K05758]
140774892: actin-related protein 2/3 complex subunit 2A isoform X1 [K05758]
140758423: presenilin enhancer 2 [K06170]
140777124: nicastrin [K06171]
140758087: gamma-secretase subunit APH-1 [K06172]
140761558: serine/threonine-protein phosphatase PP1 isozyme 9-like [K06269; EC 3.1.3.16]
140779724: serine/threonine-protein phosphatase PP1-like isoform X1 [K06269; EC 3.1.3.16]
140758871: 14-3-3-like protein GF14 iota [K06630]
140760224: 14-3-3-like protein GF14-C [K06630]
140760236: 14-3-3-like protein C [K06630]
140762658: 14-3-3-like protein GF14 iota isoform X1 [K06630]
140768830: 14-3-3-like protein D [K06630]
140772921: 14-3-3 protein 2-like [K06630]
140773135: 14-3-3 protein 7-like [K06630]
140773222: 14-3-3-like protein A [K06630]
140773628: 14-3-3-like protein [K06630]
140774161: 14-3-3-like protein [K06630]
140777471: 14-3-3-like protein 16R [K06630]
140777797: 14-3-3-like protein D [K06630]
140768290: MOB kinase activator-like 1A [K06685]
140773132: MOB kinase activator-like 1A isoform X1 [K06685]
140765694: actin-related protein 2 [K17260]

This pathway is Cadherin signaling - Typha angustifolia (narrow-leaf cattail).
KEGG pathway tang04519
